Pathway: Nitrogen metabolism - Yersinia massiliensis
KEGG pathway yma00910
Organism: Yersinia massiliensis (Prokaryotes > Bacteria > Enterobacteria > Yersinia)
Genes are placed on KEGG's reference pathway by orthology. The organism may not use every step.
Class: Metabolism > Energy metabolism

## Dissimilatory nitrate reduction, nitrate => ammonia (module M00530, complete in this genome)
1. Nitrate => Nitrite. Nitrite + Acceptor + H2O <=> Nitrate + Reduced acceptor (R00798, EC 1.7.99.-). Catalysed by nitrate reductase / nitrite oxidoreductase, alpha subunit: DA391_06845; nitrate reductase / nitrite oxidoreductase, beta subunit: narH (DA391_06840); nitrate reductase gamma subunit: narI (DA391_06830); nitrate reductase (cytochrome): DA391_06210; nitrate reductase (cytochrome), electron transfer subunit: napB (DA391_06215). Alternatively: Nitrate + Hydroquinone <=> Nitrite + Quinone + H2O (R09497, EC 1.7.5.1). Catalysed by nitrate reductase / nitrite oxidoreductase, alpha subunit: DA391_06845; nitrate reductase / nitrite oxidoreductase, beta subunit: narH; nitrate reductase gamma subunit: narI. Alternatively: 2 Ferrocytochrome + Nitrate <=> 2 Ferricytochrome + Nitrite + H2O (R03071, EC 1.9.6.1). Catalysed by nitrate reductase (cytochrome): DA391_06210.
2. Nitrite => Ammonia. Ammonia + 3 NAD+ + 2 H2O <=> Nitrite + 3 NADH + 3 H+ (R00787, EC 1.7.1.15). Catalysed by nitrite reductase (NADH) large subunit: DA391_00965; nitrite reductase (NADH) small subunit: nirD (DA391_00960). Alternatively: Ammonia + 2 H2O + 6 Ferricytochrome c <=> Nitrite + 6 Ferrocytochrome c + 6 H+ (R05712, EC 1.7.2.2). Catalysed by nitrite reductase (cytochrome c-552): nrfA (DA391_13760).

## Further reactions
  Ammonia => L-Glutamine. ATP + L-Glutamate + Ammonia <=> ADP + Orthophosphate + L-Glutamine (R00253, EC 6.3.1.2). Catalysed by glutamine synthetase: glnA (DA391_22775).
  L-Glutamate <=> Ammonia. L-Glutamate + NADP+ + H2O <=> 2-Oxoglutarate + Ammonia + NADPH + H+ (R00248, EC 1.4.1.13, 1.4.1.4). Catalysed by glutamate dehydrogenase (NADP+): DA391_00550; glutamate synthase (NADPH) large chain: DA391_02200; glutamate synthase (NADPH) small chain: DA391_02195.
  L-Glutamine => L-Glutamate. 2 L-Glutamate + NADP+ <=> L-Glutamine + 2-Oxoglutarate + NADPH + H+ (R00114, EC 1.4.1.13). Catalysed by glutamate synthase (NADPH) large chain: DA391_02200; glutamate synthase (NADPH) small chain: DA391_02195.
  CO2 => HCO3-. HCO3- + H+ <=> CO2 + H2O (R10092, EC 4.2.1.1). Catalysed by carbonic anhydrase: DA391_12600, DA391_18460; carbonic anhydrase: DA391_11280.
  Hydroxylamine => Ammonia. Ammonia + NAD+ + H2O <=> Hydroxylamine + NADH + H+ (R00143, EC 1.7.99.1). Catalysed by hydroxylamine reductase: hcp (DA391_14545).

## Other genes on the map
  DA391_06850: NarK family nitrate/nitrite MFS transporter [K02575]

## Modules complete in this genome
  Dissimilatory nitrate reduction, nitrate => ammonia (M00530)
